inosine-5'-phosphate biosynthesis II

Organism: Vitis vinifera
Source: GrapeCyc enzyme list, placed on PMN pathways by enzyme name (computationally predicted pathway/genome database)

Reaction steps:
1. 5-amino-1-(5-phospho-β-D-ribosyl)imidazole + CO2 <=> 2 H+ + 5-amino-1-(5-phospho-D-ribosyl)imidazole-4-carboxylate (EC 4.1.1.21; AIRCARBOXY-RXN)
   enzyme: phosphoribosylaminoimidazole carboxylase, encoded by Vitvi14g00503
2. ATP + 5-amino-1-(5-phospho-D-ribosyl)imidazole-4-carboxylate + L-aspartate => H+ + ADP + phosphate + 5'-phosphoribosyl-4-(N-succinocarboxamide)-5-aminoimidazole (EC 6.3.2.6; SAICARSYN-RXN)
   enzyme: phosphoribosylaminoimidazole-succinocarboxamide synthase, encoded by Vitvi18g00486, Vitvi05g04196
3. 5'-phosphoribosyl-4-(N-succinocarboxamide)-5-aminoimidazole => fumarate + 5-amino-1-(5-phospho-D-ribosyl)imidazole-4-carboxamide (EC 4.3.2.2; AICARSYN-RXN)
   enzyme: 5'-phosphoribosyl-4-(N-succinocarboxamide)-5-aminoimidazole lyase, encoded by Vitvi13g00505
4. an N10-formyltetrahydrofolate + 5-amino-1-(5-phospho-D-ribosyl)imidazole-4-carboxamide => a tetrahydrofolate + 5-formamido-1-(5-phospho-D-ribosyl)-imidazole-4-carboxamide (EC 2.1.2.3; AICARTRANSFORM-RXN)
   enzyme: AICAR transformylase, encoded by Vitvi15g04293, Vitvi04g01004, Vitvi01g00115
5. 5-formamido-1-(5-phospho-D-ribosyl)-imidazole-4-carboxamide => IMP + H2O (EC 3.5.4.10; IMPCYCLOHYDROLASE-RXN)
   enzyme: IMP cyclohydrolase, encoded by Vitvi15g04293, Vitvi04g01004, Vitvi01g00115

Genes (7): Vitvi14g00503, Vitvi18g00486, Vitvi05g04196, Vitvi13g00505, Vitvi15g04293, Vitvi04g01004, Vitvi01g00115

Identifier: PWY-6124
Synonyms: IMP biosynthesis II
Pathway class: Inosine-5'-phosphate Biosynthesis
Part of: superpathway of purine nucleotides de novo biosynthesis I
Linked pathways: 5-amino-1-(5-phospho-β-D-ribosyl)imidazole -> 5-Aminoimidazole Ribonucleotide Biosynthesis
Evidence in the reference record: computational

Summary (from the reference record of this pathway):
Summary from MetaCyc: De novo biosynthesis of purines starts with the synthesis of IMP, which can be converted to all other purines. In the bacterium Escherichia coli IMP is synthesized from 5-amino-1-(5-phospho-β-D-ribosyl)imidazole in 6 steps (see inosine-5'-phosphate biosynthesis I). In eukaryotes the pathway consists of only 5 steps. The difference is in the first two steps, which are replaced in eukaryotes with a single reaction. The first 3 steps of this pathway are catalyzed in the yeast Saccharomyces cerevisiae by individual enzymes, while the last two steps are catalyzed by a single multifunctional enzyme|. Saccharomyces cerevisiae possesses two isozymes of the multifunctional enzyme, encoded by the ADE16 and ADE17 genes. While these isozymes are indistinguishable with respect to activity, cellular location and subunit structure, they do differ in expression levels, and Ade17 is the major isozyme, accounting for approximately 90% activity[PMID 10877846, 9143321].
